Glycogen metabolism in Bombus vosnesenskii

Class: Glycan biosynthesis. Proteins placed by automatic annotation (unreviewed entries).

Other members. Genes: LOC117235750 (A0A6J3KLS7), LOC117238265 (A0A6J3L122)
